L-threonine biosynthesis in Bipolaris victoriae FI3

Class: Amino-acid biosynthesis. Proteins placed by automatic annotation (unreviewed entries).

Sub-pathway: L-threonine from L-aspartate
Step 2 of 5: aspartate-semialdehyde dehydrogenase (EC 1.2.1.11). Genes: COCVIDRAFT_110026 (W7EAF2)
  L-aspartate 4-semialdehyde + phosphate + NADP(+) = 4-phospho-L-aspartate + NADPH + H(+) [RHEA:24284]
Step 3 of 5: homoserine dehydrogenase (EC 1.1.1.3). Genes: COCVIDRAFT_100553 (W7EEE5)
  L-homoserine + NADP(+) = L-aspartate 4-semialdehyde + NADPH + H(+) [RHEA:15761]
Step 4 of 5: homoserine kinase (EC 2.7.1.39). Genes: COCVIDRAFT_10887 (W7ER64)
  L-homoserine + ATP = O-phospho-L-homoserine + ADP + H(+) [RHEA:13985]
Step 5 of 5: threonine synthase (EC 4.2.3.1). Genes: COCVIDRAFT_96481 (W7ECC6)
  O-phospho-L-homoserine + H2O = L-threonine + phosphate [RHEA:10840]
